# LOC105048232 targets (part 2 of 2)

Organism: Elaeis guineensis
Source: PlantRegMap
Method: promoter scan with the factor's binding motif, no further support

Genes with the motif in their promoter, continued:
LOC105047535, LOC105047538, LOC105047542, LOC105047570, LOC105047575, LOC105047581, LOC105047582, LOC105047589, LOC105047593, LOC105047606, LOC105047611, LOC105047613, LOC105047615, LOC105047638, LOC105047651, LOC105047660, LOC105047665, LOC105047681, LOC105047688, LOC105047693, LOC105047700, LOC105047726, LOC105047739, LOC105047748, LOC105047758,
LOC105047766, LOC105047779, LOC105047786, LOC105047803, LOC105047811, LOC105047813, LOC105047816, LOC105047822, LOC105047827, LOC105047838, LOC105047843, LOC105047848, LOC105047850, LOC105047851, LOC105047852, LOC105047853, LOC105047862, LOC105047863, LOC105047870, LOC105047877, LOC105047881, LOC105047882, LOC105047891, LOC105047894, LOC105047895,
LOC105047898, LOC105047900, LOC105047907, LOC105047928, LOC105047930, LOC105047940, LOC105047949, LOC105047953, LOC105047956, LOC105047958, LOC105047964, LOC105047976, LOC105047988, LOC105047998, LOC105048003, LOC105048013, LOC105048028, LOC105048029, LOC105048032, LOC105048065, LOC105048077, LOC105048088, LOC105048092, LOC105048097, LOC105048104,
LOC105048113, LOC105048114, LOC105048115, LOC105048116, LOC105048117, LOC105048126, LOC105048133, LOC105048143, LOC105048144, LOC105048150, LOC105048153, LOC105048159, LOC105048165, LOC105048166, LOC105048175, LOC105048181, LOC105048196, LOC105048201, LOC105048209, LOC105048227, LOC105048232, LOC105048233, LOC105048250, LOC105048265, LOC105048268,
LOC105048279, LOC105048301, LOC105048302, LOC105048309, LOC105048312, LOC105048315, LOC105048316, LOC105048318, LOC105048322, LOC105048336, LOC105048347, LOC105048348, LOC105048349, LOC105048357, LOC105048361, LOC105048364, LOC105048378, LOC105048386, LOC105048390, LOC105048392, LOC105048414, LOC105048420, LOC105048425, LOC105048429, LOC105048444,
LOC105048459, LOC105048471, LOC105048478, LOC105048480, LOC105048486, LOC105048496, LOC105048499, LOC105048505, LOC105048514, LOC105048522, LOC105048526, LOC105048528, LOC105048538, LOC105048541, LOC105048544, LOC105048566, LOC105048567, LOC105048570, LOC105048575, LOC105048585, LOC105048593, LOC105048595, LOC105048603, LOC105048608, LOC105048609,
LOC105048619, LOC105048620, LOC105048633, LOC105048634, LOC105048662, LOC105048668, LOC105048672, LOC105048674, LOC105048677, LOC105048680, LOC105048697, LOC105048703, LOC105048711, LOC105048715, LOC105048731, LOC105048733, LOC105048735, LOC105048741, LOC105048743, LOC105048750, LOC105048751, LOC105048752, LOC105048753, LOC105048756, LOC105048772,
LOC105048787, LOC105048788, LOC105048791, LOC105048796, LOC105048804, LOC105048806, LOC105048818, LOC105048824, LOC105048833, LOC105048834, LOC105048837, LOC105048841, LOC105048845, LOC105048854, LOC105048859, LOC105048861, LOC105048867, LOC105048878, LOC105048880, LOC105048882, LOC105048883, LOC105048888, LOC105048895, LOC105048905, LOC105048933,
LOC105048937, LOC105048939, LOC105048943, LOC105048950, LOC105048958, LOC105048963, LOC105048989, LOC105048995, LOC105049032, LOC105049047, LOC105049052, LOC105049059, LOC105049073, LOC105049080, LOC105049088, LOC105049092, LOC105049107, LOC105049108, LOC105049109, LOC105049119, LOC105049136, LOC105049151, LOC105049157, LOC105049158, LOC105049162,
LOC105049163, LOC105049165, LOC105049167, LOC105049182, LOC105049197, LOC105049209, LOC105049228, LOC105049229, LOC105049233, LOC105049234, LOC105049238, LOC105049239, LOC105049246, LOC105049254, LOC105049255, LOC105049258, LOC105049266, LOC105049271, LOC105049272, LOC105049283, LOC105049296, LOC105049298, LOC105049311, LOC105049336, LOC105049344,
LOC105049354, LOC105049365, LOC105049372, LOC105049374, LOC105049375, LOC105049383, LOC105049392, LOC105049394, LOC105049398, LOC105049401, LOC105049403, LOC105049405, LOC105049406, LOC105049407, LOC105049408, LOC105049411, LOC105049454, LOC105049463, LOC105049464, LOC105049468, LOC105049469, LOC105049472, LOC105049478, LOC105049485, LOC105049493,
LOC105049496, LOC105049500, LOC105049501, LOC105049504, LOC105049509, LOC105049519, LOC105049520, LOC105049525, LOC105049528, LOC105049532, LOC105049539, LOC105049544, LOC105049545, LOC105049553, LOC105049563, LOC105049576, LOC105049578, LOC105049579, LOC105049581, LOC105049582, LOC105049585, LOC105049586, LOC105049588, LOC105049592, LOC105049599,
LOC105049608, LOC105049611, LOC105049612, LOC105049623, LOC105049624, LOC105049629, LOC105049640, LOC105049647, LOC105049648, LOC105049652, LOC105049657, LOC105049661, LOC105049664, LOC105049666, LOC105049669, LOC105049679, LOC105049682, LOC105049684, LOC105049685, LOC105049690, LOC105049697, LOC105049704, LOC105049713, LOC105049723, LOC105049724,
LOC105049741, LOC105049743, LOC105049744, LOC105049759, LOC105049781, LOC105049785, LOC105049802, LOC105049809, LOC105049812, LOC105049815, LOC105049821, LOC105049829, LOC105049838, LOC105049844, LOC105049847, LOC105049848, LOC105049850, LOC105049866, LOC105049869, LOC105049875, LOC105049905, LOC105049908, LOC105049916, LOC105049925, LOC105049926,
LOC105049935, LOC105049944, LOC105049951, LOC105049965, LOC105049966, LOC105049971, LOC105049980, LOC105049984, LOC105049989, LOC105049991, LOC105050002, LOC105050003, LOC105050006, LOC105050008, LOC105050013, LOC105050022, LOC105050049, LOC105050055, LOC105050068, LOC105050070, LOC105050072, LOC105050079, LOC105050081, LOC105050088, LOC105050089,
LOC105050091, LOC105050113, LOC105050115, LOC105050120, LOC105050124, LOC105050128, LOC105050132, LOC105050135, LOC105050136, LOC105050142, LOC105050147, LOC105050151, LOC105050157, LOC105050163, LOC105050164, LOC105050168, LOC105050171, LOC105050177, LOC105050187, LOC105050190, LOC105050200, LOC105050207, LOC105050217, LOC105050221, LOC105050229,
LOC105050233, LOC105050242, LOC105050269, LOC105050271, LOC105050273, LOC105050277, LOC105050299, LOC105050308, LOC105050309, LOC105050316, LOC105050324, LOC105050327, LOC105050333, LOC105050349, LOC105050363, LOC105050365, LOC105050370, LOC105050376, LOC105050391, LOC105050392, LOC105050398, LOC105050416, LOC105050424, LOC105050425, LOC105050427,
LOC105050434, LOC105050443, LOC105050459, LOC105050463, LOC105050465, LOC105050490, LOC105050493, LOC105050513, LOC105050533, LOC105050542, LOC105050570, LOC105050577, LOC105050588, LOC105050593, LOC105050600, LOC105050608, LOC105050611, LOC105050613, LOC105050615, LOC105050617, LOC105050618, LOC105050626, LOC105050652, LOC105050657, LOC105050660,
LOC105050681, LOC105050685, LOC105050706, LOC105050714, LOC105050733, LOC105050744, LOC105050751, LOC105050754, LOC105050759, LOC105050760, LOC105050761, LOC105050769, LOC105050780, LOC105050785, LOC105050790, LOC105050792, LOC105050793, LOC105050796, LOC105050806, LOC105050820, LOC105050839, LOC105050841, LOC105050844, LOC105050847, LOC105050848,
LOC105050863, LOC105050879, LOC105050881, LOC105050885, LOC105050893, LOC105050901, LOC105050905, LOC105050911, LOC105050914, LOC105050918, LOC105050938, LOC105050941, LOC105050943, LOC105050948, LOC105050959, LOC105050964, LOC105050966, LOC105050969, LOC105050987, LOC105050994, LOC105051013, LOC105051017, LOC105051021, LOC105051031, LOC105051040,
LOC105051063, LOC105051067, LOC105051089, LOC105051092, LOC105051093, LOC105051095, LOC105051096, LOC105051100, LOC105051105, LOC105051111, LOC105051116, LOC105051118, LOC105051119, LOC105051131, LOC105051141, LOC105051145, LOC105051157, LOC105051160, LOC105051166, LOC105051167, LOC105051174, LOC105051178, LOC105051188, LOC105051196, LOC105051208,
LOC105051215, LOC105051217, LOC105051224, LOC105051231, LOC105051235, LOC105051259, LOC105051266, LOC105051270, LOC105051271, LOC105051272, LOC105051283, LOC105051286, LOC105051291, LOC105051299, LOC105051300, LOC105051317, LOC105051323, LOC105051324, LOC105051332, LOC105051339, LOC105051349, LOC105051352, LOC105051362, LOC105051371, LOC105051378,
LOC105051379, LOC105051385, LOC105051389, LOC105051390, LOC105051405, LOC105051406, LOC105051409, LOC105051419, LOC105051426, LOC105051429, LOC105051445, LOC105051452, LOC105051456, LOC105051458, LOC105051466, LOC105051469, LOC105051474, LOC105051496, LOC105051497, LOC105051500, LOC105051504, LOC105051505, LOC105051506, LOC105051513, LOC105051525,
LOC105051544, LOC105051550, LOC105051557, LOC105051568, LOC105051569, LOC105051570, LOC105051575, LOC105051581, LOC105051583, LOC105051586, LOC105051603, LOC105051604, LOC105051605, LOC105051620, LOC105051623, LOC105051636, LOC105051640, LOC105051651, LOC105051663, LOC105051664, LOC105051667, LOC105051670, LOC105051690, LOC105051691, LOC105051696,
LOC105051710, LOC105051711, LOC105051714, LOC105051719, LOC105051721, LOC105051739, LOC105051746, LOC105051747, LOC105051749, LOC105051770, LOC105051775, LOC105051786, LOC105051787, LOC105051799, LOC105051801, LOC105051809, LOC105051813, LOC105051814, LOC105051816, LOC105051823, LOC105051824, LOC105051832, LOC105051834, LOC105051836, LOC105051837,
LOC105051839, LOC105051848, LOC105051851, LOC105051867, LOC105051869, LOC105051873, LOC105051874, LOC105051881, LOC105051885, LOC105051907, LOC105051908, LOC105051916, LOC105051924, LOC105051937, LOC105051941, LOC105051945, LOC105051947, LOC105051953, LOC105051956, LOC105051966, LOC105051971, LOC105051980, LOC105051987, LOC105051998, LOC105052000,
LOC105052008, LOC105052026, LOC105052030, LOC105052055, LOC105052057, LOC105052060, LOC105052062, LOC105052064, LOC105052066, LOC105052071, LOC105052075, LOC105052080, LOC105052102, LOC105052105, LOC105052106, LOC105052108, LOC105052111, LOC105052118, LOC105052127, LOC105052134, LOC105052136, LOC105052137, LOC105052138, LOC105052144, LOC105052148,
LOC105052153, LOC105052157, LOC105052162, LOC105052168, LOC105052175, LOC105052196, LOC105052212, LOC105052213, LOC105052218, LOC105052219, LOC105052221, LOC105052225, LOC105052226, LOC105052228, LOC105052232, LOC105052241, LOC105052249, LOC105052257, LOC105052260, LOC105052268, LOC105052272, LOC105052302, LOC105052317, LOC105052318, LOC105052320,
LOC105052321, LOC105052325, LOC105052334, LOC105052336, LOC105052340, LOC105052351, LOC105052358, LOC105052365, LOC105052371, LOC105052392, LOC105052397, LOC105052401, LOC105052406, LOC105052407, LOC105052430, LOC105052437, LOC105052451, LOC105052453, LOC105052468, LOC105052483, LOC105052486, LOC105052508, LOC105052514, LOC105052516, LOC105052535,
LOC105052540, LOC105052546, LOC105052547, LOC105052555, LOC105052566, LOC105052570, LOC105052573, LOC105052576, LOC105052577, LOC105052586, LOC105052587, LOC105052602, LOC105052603, LOC105052610, LOC105052612, LOC105052619, LOC105052620, LOC105052629, LOC105052632, LOC105052641, LOC105052659, LOC105052664, LOC105052668, LOC105052680, LOC105052683,
LOC105052687, LOC105052715, LOC105052724, LOC105052730, LOC105052732, LOC105052755, LOC105052763, LOC105052767, LOC105052769, LOC105052773, LOC105052776, LOC105052779, LOC105052791, LOC105052793, LOC105052794, LOC105052806, LOC105052811, LOC105052814, LOC105052821, LOC105052827, LOC105052833, LOC105052850, LOC105052863, LOC105052869, LOC105052875,
LOC105052879, LOC105052882, LOC105052884, LOC105052888, LOC105052898, LOC105052901, LOC105052902, LOC105052904, LOC105052907, LOC105052908, LOC105052922, LOC105052926, LOC105052929, LOC105052943, LOC105052951, LOC105052961, LOC105052964, LOC105052974, LOC105052981, LOC105052985, LOC105053006, LOC105053009, LOC105053010, LOC105053017, LOC105053018,
LOC105053022, LOC105053031, LOC105053033, LOC105053035, LOC105053038, LOC105053056, LOC105053060, LOC105053066, LOC105053068, LOC105053077, LOC105053078, LOC105053079, LOC105053080, LOC105053088, LOC105053091, LOC105053093, LOC105053096, LOC105053099, LOC105053108, LOC105053111, LOC105053125, LOC105053144, LOC105053153, LOC105053162, LOC105053167,
LOC105053177, LOC105053188, LOC105053196, LOC105053200, LOC105053217, LOC105053224, LOC105053226, LOC105053234, LOC105053250, LOC105053258, LOC105053259, LOC105053267, LOC105053268, LOC105053279, LOC105053286, LOC105053288, LOC105053303, LOC105053306, LOC105053309, LOC105053313, LOC105053318, LOC105053326, LOC105053331, LOC105053335, LOC105053346,
LOC105053347, LOC105053358, LOC105053364, LOC105053368, LOC105053373, LOC105053375, LOC105053377, LOC105053399, LOC105053406, LOC105053433, LOC105053446, LOC105053448, LOC105053460, LOC105053463, LOC105053468, LOC105053475, LOC105053477, LOC105053480, LOC105053489, LOC105053492, LOC105053496, LOC105053498, LOC105053500, LOC105053501, LOC105053508,
LOC105053511, LOC105053515, LOC105053516, LOC105053517, LOC105053519, LOC105053520, LOC105053526, LOC105053530, LOC105053531, LOC105053537, LOC105053539, LOC105053545, LOC105053556, LOC105053573, LOC105053577, LOC105053609, LOC105053610, LOC105053621, LOC105053625, LOC105053627, LOC105053638, LOC105053643, LOC105053649, LOC105053660, LOC105053671,
LOC105053686, LOC105053710, LOC105053711, LOC105053717, LOC105053720, LOC105053725, LOC105053738, LOC105053740, LOC105053741, LOC105053757, LOC105053766, LOC105053769, LOC105053774, LOC105053777, LOC105053781, LOC105053788, LOC105053803, LOC105053820, LOC105053827, LOC105053839, LOC105053840, LOC105053842, LOC105053843, LOC105053854, LOC105053855,
LOC105053865, LOC105053867, LOC105053868, LOC105053870, LOC105053875, LOC105053881, LOC105053883, LOC105053884, LOC105053893, LOC105053903, LOC105053904, LOC105053909, LOC105053910, LOC105053918, LOC105053930, LOC105053938, LOC105053963, LOC105053974, LOC105053975, LOC105053980, LOC105053994, LOC105053995, LOC105053999, LOC105054002, LOC105054012,
LOC105054019, LOC105054023, LOC105054029, LOC105054042, LOC105054055, LOC105054059, LOC105054064, LOC105054073, LOC105054074, LOC105054076, LOC105054081, LOC105054082, LOC105054085, LOC105054086, LOC105054090, LOC105054102, LOC105054106, LOC105054114, LOC105054118, LOC105054124, LOC105054125, LOC105054127, LOC105054130, LOC105054135, LOC105054141,
LOC105054144, LOC105054149, LOC105054152, LOC105054155, LOC105054162, LOC105054169, LOC105054172, LOC105054180, LOC105054181, LOC105054188, LOC105054189, LOC105054191, LOC105054198, LOC105054199, LOC105054214, LOC105054215, LOC105054219, LOC105054227, LOC105054264, LOC105054266, LOC105054272, LOC105054278, LOC105054305, LOC105054316, LOC105054324,
LOC105054334, LOC105054335, LOC105054337, LOC105054344, LOC105054354, LOC105054355, LOC105054365, LOC105054370, LOC105054388, LOC105054390, LOC105054397, LOC105054401, LOC105054404, LOC105054410, LOC105054422, LOC105054427, LOC105054436, LOC105054437, LOC105054449, LOC105054462, LOC105054463, LOC105054474, LOC105054480, LOC105054492, LOC105054494,
LOC105054514, LOC105054522, LOC105054533, LOC105054543, LOC105054547, LOC105054548, LOC105054552, LOC105054563, LOC105054566, LOC105054567, LOC105054568, LOC105054578, LOC105054586, LOC105054589, LOC105054590, LOC105054599, LOC105054611, LOC105054614, LOC105054621, LOC105054622, LOC105054634, LOC105054671, LOC105054675, LOC105054677, LOC105054688,
LOC105054690, LOC105054701, LOC105054708, LOC105054719, LOC105054722, LOC105054729, LOC105054731, LOC105054733, LOC105054738, LOC105054740, LOC105054741, LOC105054763, LOC105054768, LOC105054770, LOC105054771, LOC105054775, LOC105054788, LOC105054801, LOC105054805, LOC105054815, LOC105054817, LOC105054824, LOC105054828, LOC105054831, LOC105054836,
LOC105054838, LOC105054858, LOC105054862, LOC105054873, LOC105054892, LOC105054903, LOC105054915, LOC105054916, LOC105054917, LOC105054920, LOC105054928, LOC105054950, LOC105054960, LOC105054968, LOC105054975, LOC105054984, LOC105054992, LOC105054993, LOC105054997, LOC105054998, LOC105054999, LOC105055000, LOC105055009, LOC105055016, LOC105055025,
LOC105055053, LOC105055059, LOC105055064, LOC105055067, LOC105055078, LOC105055095, LOC105055097, LOC105055100, LOC105055102, LOC105055120, LOC105055122, LOC105055132, LOC105055137, LOC105055152, LOC105055153, LOC105055181, LOC105055182, LOC105055188, LOC105055192, LOC105055193, LOC105055208, LOC105055213, LOC105055224, LOC105055226, LOC105055232,
LOC105055233, LOC105055234, LOC105055242, LOC105055255, LOC105055257, LOC105055277, LOC105055285, LOC105055288, LOC105055297, LOC105055298, LOC105055301, LOC105055302, LOC105055304, LOC105055309, LOC105055329, LOC105055335, LOC105055338, LOC105055340, LOC105055346, LOC105055348, LOC105055353, LOC105055354, LOC105055364, LOC105055368, LOC105055374,
LOC105055375, LOC105055382, LOC105055387, LOC105055399, LOC105055400, LOC105055408, LOC105055420, LOC105055437, LOC105055445, LOC105055453, LOC105055456, LOC105055469, LOC105055476, LOC105055478, LOC105055492, LOC105055496, LOC105055502, LOC105055516, LOC105055517, LOC105055520, LOC105055521, LOC105055527, LOC105055528, LOC105055532, LOC105055536,
LOC105055543, LOC105055548, LOC105055551, LOC105055563, LOC105055573, LOC105055581, LOC105055584, LOC105055593, LOC105055597, LOC105055604, LOC105055605, LOC105055622, LOC105055626, LOC105055633, LOC105055636, LOC105055643, LOC105055658, LOC105055659, LOC105055660, LOC105055664, LOC105055668, LOC105055674, LOC105055675, LOC105055703, LOC105055712,
LOC105055715, LOC105055719, LOC105055724, LOC105055727, LOC105055732, LOC105055749, LOC105055765, LOC105055768, LOC105055775, LOC105055802, LOC105055806, LOC105055811, LOC105055818, LOC105055822, LOC105055830, LOC105055843, LOC105055855, LOC105055867, LOC105055874, LOC105055880, LOC105055888, LOC105055894, LOC105055901, LOC105055903, LOC105055919,
LOC105055921, LOC105055924, LOC105055925, LOC105055926, LOC105055935, LOC105055943, LOC105055950, LOC105055955, LOC105055963, LOC105055965, LOC105055967, LOC105056021, LOC105056022, LOC105056023, LOC105056028, LOC105056032, LOC105056034, LOC105056049, LOC105056063, LOC105056068, LOC105056072, LOC105056074, LOC105056088, LOC105056096, LOC105056097,
LOC105056101, LOC105056110, LOC105056113, LOC105056114, LOC105056119, LOC105056123, LOC105056125, LOC105056126, LOC105056129, LOC105056132, LOC105056135, LOC105056138, LOC105056145, LOC105056150, LOC105056155, LOC105056167, LOC105056173, LOC105056174, LOC105056183, LOC105056184, LOC105056190, LOC105056198, LOC105056212, LOC105056215, LOC105056216,
LOC105056220, LOC105056221, LOC105056230, LOC105056239, LOC105056246, LOC105056248, LOC105056250, LOC105056253, LOC105056259, LOC105056263, LOC105056273, LOC105056274, LOC105056282, LOC105056293, LOC105056310, LOC105056311, LOC105056327, LOC105056339, LOC105056351, LOC105056356, LOC105056359, LOC105056368, LOC105056388, LOC105056400, LOC105056404,
LOC105056414, LOC105056419, LOC105056420, LOC105056421, LOC105056426, LOC105056445, LOC105056447, LOC105056451, LOC105056457, LOC105056459, LOC105056461, LOC105056471, LOC105056477, LOC105056484, LOC105056490, LOC105056494, LOC105056505, LOC105056510, LOC105056514, LOC105056516, LOC105056520, LOC105056533, LOC105056542, LOC105056551, LOC105056560,
LOC105056571, LOC105056578, LOC105056584, LOC105056603, LOC105056610, LOC105056613, LOC105056624, LOC105056638, LOC105056641, LOC105056646, LOC105056657, LOC105056666, LOC105056674, LOC105056684, LOC105056686, LOC105056687, LOC105056696, LOC105056703, LOC105056704, LOC105056712, LOC105056713, LOC105056727, LOC105056728, LOC105056734, LOC105056736,
LOC105056739, LOC105056747, LOC105056757, LOC105056759, LOC105056760, LOC105056765, LOC105056768, LOC105056770, LOC105056784, LOC105056785, LOC105056789, LOC105056808, LOC105056809, LOC105056810, LOC105056828, LOC105056831, LOC105056838, LOC105056839, LOC105056867, LOC105056870, LOC105056877, LOC105056879, LOC105056892, LOC105056898, LOC105056902,
LOC105056907, LOC105056913, LOC105056915, LOC105056920, LOC105056921, LOC105056922, LOC105056923, LOC105056924, LOC105056932, LOC105056937, LOC105056950, LOC105056957, LOC105056958, LOC105056986, LOC105056991, LOC105056997, LOC105057001, LOC105057013, LOC105057014, LOC105057015, LOC105057018, LOC105057022, LOC105057032, LOC105057033, LOC105057034,
LOC105057036, LOC105057038, LOC105057039, LOC105057041, LOC105057049, LOC105057050, LOC105057051, LOC105057052, LOC105057054, LOC105057055, LOC105057058, LOC105057062, LOC105057065, LOC105057079, LOC105057082, LOC105057088, LOC105057091, LOC105057100, LOC105057102, LOC105057103, LOC105057105, LOC105057108, LOC105057109, LOC105057111, LOC105057112,
LOC105057121, LOC105057134, LOC105057141, LOC105057142, LOC105057147, LOC105057158, LOC105057164, LOC105057168, LOC105057175, LOC105057186, LOC105057200, LOC105057215, LOC105057237, LOC105057240, LOC105057243, LOC105057245, LOC105057246, LOC105057256, LOC105057258, LOC105057277, LOC105057293, LOC105057295, LOC105057302, LOC105057308, LOC105057319,
LOC105057332, LOC105057342, LOC105057358, LOC105057359, LOC105057365, LOC105057373, LOC105057374, LOC105057378, LOC105057384, LOC105057385, LOC105057387, LOC105057391, LOC105057425, LOC105057426, LOC105057432, LOC105057447, LOC105057448, LOC105057461, LOC105057468, LOC105057472, LOC105057479, LOC105057482, LOC105057485, LOC105057517, LOC105057523,
LOC105057529, LOC105057557, LOC105057559, LOC105057561, LOC105057596, LOC105057598, LOC105057605, LOC105057610, LOC105057612, LOC105057633, LOC105057638, LOC105057640, LOC105057646, LOC105057686, LOC105057693, LOC105057700, LOC105057701, LOC105057712, LOC105057725, LOC105057736, LOC105057738, LOC105057742, LOC105057746, LOC105057752, LOC105057761,
LOC105057763, LOC105057775, LOC105057779, LOC105057781, LOC105057784, LOC105057787, LOC105057802, LOC105057803, LOC105057805, LOC105057814, LOC105057819, LOC105057822, LOC105057844, LOC105057852, LOC105057853, LOC105057863, LOC105057865, LOC105057872, LOC105057886, LOC105057887, LOC105057889, LOC105057912, LOC105057923, LOC105057927, LOC105057964,
LOC105057965, LOC105057985, LOC105057986, LOC105058007, LOC105058013, LOC105058015, LOC105058027, LOC105058034, LOC105058055, LOC105058059, LOC105058062, LOC105058079, LOC105058098, LOC105058116, LOC105058119, LOC105058131, LOC105058135, LOC105058155, LOC105058156, LOC105058165, LOC105058166, LOC105058169, LOC105058170, LOC105058182, LOC105058185,
LOC105058190, LOC105058191, LOC105058201, LOC105058208, LOC105058212, LOC105058219, LOC105058220, LOC105058222, LOC105058230, LOC105058237, LOC105058238, LOC105058252, LOC105058258, LOC105058260, LOC105058266, LOC105058281, LOC105058285, LOC105058291, LOC105058293, LOC105058299, LOC105058302, LOC105058303, LOC105058309, LOC105058310, LOC105058330,
LOC105058339, LOC105058340, LOC105058351, LOC105058352, LOC105058358, LOC105058363, LOC105058366, LOC105058368, LOC105058372, LOC105058382, LOC105058386, LOC105058387, LOC105058394, LOC105058400, LOC105058401, LOC105058402, LOC105058404, LOC105058417, LOC105058431, LOC105058439, LOC105058442, LOC105058447, LOC105058451, LOC105058466, LOC105058478,
LOC105058486, LOC105058491, LOC105058494, LOC105058495, LOC105058504, LOC105058505, LOC105058507, LOC105058518, LOC105058519, LOC105058527, LOC105058528, LOC105058529, LOC105058530, LOC105058531, LOC105058532, LOC105058534, LOC105058541, LOC105058568, LOC105058570, LOC105058571, LOC105058577, LOC105058579, LOC105058580, LOC105058592, LOC105058594,
LOC105058620, LOC105058624, LOC105058628, LOC105058630, LOC105058634, LOC105058642, LOC105058657, LOC105058659, LOC105058667, LOC105058668, LOC105058688, LOC105058710, LOC105058711, LOC105058712, LOC105058715, LOC105058721, LOC105058724, LOC105058729, LOC105058740, LOC105058749, LOC105058755, LOC105058763, LOC105058770, LOC105058779, LOC105058791,
LOC105058793, LOC105058798, LOC105058802, LOC105058806, LOC105058808, LOC105058822, LOC105058830, LOC105058832, LOC105058836, LOC105058841, LOC105058847, LOC105058852, LOC105058860, LOC105058863, LOC105058868, LOC105058872, LOC105058879, LOC105058880, LOC105058882, LOC105058888, LOC105058891, LOC105058894, LOC105058896, LOC105058903, LOC105058909,
LOC105058913, LOC105058919, LOC105058928, LOC105058931, LOC105058944, LOC105058958, LOC105058971, LOC105058972, LOC105058977, LOC105058978, LOC105058985, LOC105059005, LOC105059006, LOC105059009, LOC105059010, LOC105059011, LOC105059015, LOC105059020, LOC105059031, LOC105059034, LOC105059039, LOC105059042, LOC105059055, LOC105059057, LOC105059063,
LOC105059065, LOC105059068, LOC105059070, LOC105059074, LOC105059076, LOC105059078, LOC105059079, LOC105059083, LOC105059087, LOC105059091, LOC105059096, LOC105059098, LOC105059110, LOC105059121, LOC105059128, LOC105059130, LOC105059136, LOC105059139, LOC105059144, LOC105059145, LOC105059148, LOC105059149, LOC105059150, LOC105059152, LOC105059160,
LOC105059164, LOC105059168, LOC105059171, LOC105059174, LOC105059178, LOC105059179, LOC105059186, LOC105059196, LOC105059197, LOC105059198, LOC105059206, LOC105059209, LOC105059210, LOC105059211, LOC105059213, LOC105059224, LOC105059227, LOC105059241, LOC105059243, LOC105059249, LOC105059264, LOC105059266, LOC105059268, LOC105059270, LOC105059273,
LOC105059274, LOC105059276, LOC105059280, LOC105059281, LOC105059282, LOC105059299, LOC105059304, LOC105059316, LOC105059317, LOC105059321, LOC105059343, LOC105059349, LOC105059355, LOC105059381, LOC105059385, LOC105059389, LOC105059390, LOC105059392, LOC105059393, LOC105059396, LOC105059405, LOC105059406, LOC105059409, LOC105059425, LOC105059432,
LOC105059442, LOC105059445, LOC105059450, LOC105059452, LOC105059453, LOC105059459, LOC105059461, LOC105059464, LOC105059471, LOC105059478, LOC105059485, LOC105059486, LOC105059488, LOC105059505, LOC105059509, LOC105059513, LOC105059517, LOC105059521, LOC105059531, LOC105059535, LOC105059540, LOC105059545, LOC105059549, LOC105059568, LOC105059572,
LOC105059574, LOC105059603, LOC105059613, LOC105059617, LOC105059619, LOC105059620, LOC105059623, LOC105059625, LOC105059629, LOC105059631, LOC105059639, LOC105059640, LOC105059641, LOC105059647, LOC105059654, LOC105059660, LOC105059665, LOC105059667, LOC105059671, LOC105059672, LOC105059674, LOC105059688, LOC105059704, LOC105059705, LOC105059713,
LOC105059714, LOC105059721, LOC105059722, LOC105059728, LOC105059733, LOC105059734, LOC105059762, LOC105059764, LOC105059779, LOC105059781, LOC105059782, LOC105059783, LOC105059787, LOC105059799, LOC105059801, LOC105059811, LOC105059850, LOC105059865, LOC105059869, LOC105059885, LOC105059887, LOC105059896, LOC105059911, LOC105059917, LOC105059923,
LOC105059925, LOC105059928, LOC105059931, LOC105059936, LOC105059950, LOC105059954, LOC105059958, LOC105059959, LOC105059976, LOC105059988, LOC105060002, LOC105060012, LOC105060014, LOC105060015, LOC105060028, LOC105060045, LOC105060047, LOC105060079, LOC105060081, LOC105060088, LOC105060093, LOC105060117, LOC105060124, LOC105060125, LOC105060128,
LOC105060133, LOC105060139, LOC105060146, LOC105060147, LOC105060155, LOC105060157, LOC105060159, LOC105060175, LOC105060177, LOC105060189, LOC105060190, LOC105060203, LOC105060207, LOC105060210, LOC105060234, LOC105060241, LOC105060243, LOC105060252, LOC105060264, LOC105060270, LOC105060271, LOC105060287, LOC105060288, LOC105060301, LOC105060302,
LOC105060304, LOC105060306, LOC105060318, LOC105060322, LOC105060352, LOC105060355, LOC105060371, LOC105060374, LOC105060380, LOC105060381, LOC105060382, LOC105060393, LOC105060411, LOC105060412, LOC105060415, LOC105060417, LOC105060429, LOC105060448, LOC105060450, LOC105060457, LOC105060461, LOC105060484, LOC105060491, LOC105060517, LOC105060531,
LOC105060535, LOC105060545, LOC105060547, LOC105060548, LOC105060549, LOC105060553, LOC105060563, LOC105060587, LOC105060592, LOC105060593, LOC105060594, LOC105060599, LOC105060600, LOC105060606, LOC105060620, LOC105060631, LOC105060633, LOC105060638, LOC105060644, LOC105060646, LOC105060664, LOC105060665, LOC105060666, LOC105060670, LOC105060677,
LOC105060682, LOC105060684, LOC105060716, LOC105060727, LOC105060756, LOC105060775, LOC105060783, LOC105060786, LOC105060789, LOC105060792, LOC105060794, LOC105060822, LOC105060833, LOC105060837, LOC105060839, LOC105060845, LOC105060856, LOC105060858, LOC105060869, LOC105060876, LOC105060904, LOC105060916, LOC105060921, LOC105060923, LOC105060924,
LOC105060937, LOC105060945, LOC105060946, LOC105060966, LOC105060972, LOC105060974, LOC105060975, LOC105060991, LOC105061006, LOC105061008, LOC105061009, LOC105061015, LOC105061016, LOC105061021, LOC105061026, LOC105061039, LOC105061043, LOC105061048, LOC105061057, LOC105061062, LOC105061069, LOC105061074, LOC105061082, LOC105061083, LOC105061087,
LOC105061090, LOC105061094, LOC105061101, LOC105061107, LOC105061110, LOC105061126, LOC105061129, LOC105061132, LOC105061133, LOC105061145, LOC105061155, LOC105061157, LOC105061162, LOC105061164, LOC105061174, LOC105061177, LOC105061182, LOC105061200, LOC105061201, LOC105061210, LOC105061221, LOC105061229, LOC105061237, LOC105061250, LOC105061252,
LOC105061271, LOC105061278, LOC105061283, LOC105061292, LOC105061302, LOC105061309, LOC105061313, LOC105061318, LOC105061325, LOC105061329, LOC105061338, LOC105061346, LOC105061388, LOC105061389, LOC105061401, LOC105061408, LOC105061409, LOC105061417, LOC105061419, LOC105061420, LOC105061422, LOC105061425, LOC105061432, LOC105061444, LOC105061460,
LOC105061461, LOC105061464, LOC105061467, LOC105061469, LOC105061476, LOC105061489, LOC105061492, LOC105061497, LOC105061500, LOC105061502, LOC105061505, LOC105061507, LOC105061508, LOC105061509, LOC105061513, LOC105061515, LOC105061518, LOC105061522, LOC105061535, LOC105061537, LOC105061557, LOC105061566, LOC105061567, LOC105061577, LOC105061580,
LOC105061583, psbC, TRNAA-AGC, TRNAA-CGC, TRNAE-CUC, TRNAF-GAA, TRNAG-CCC, TRNAK-CUU, TRNAK-UUU, TRNAL-AAG, TRNAM-CAU, TRNAP-AGG, TRNAP-CGG, TRNAQ-CUG, TRNAR-UCG, TRNAR-UCU, TRNAS-GCU, TRNAT-CGU, TRNAT-UGU, TRNAV-AAC, TRNAV-CAC, TRNAY-GUA

Product: ethylene-responsive transcription factor CRF1
